A KEGG organism pathway
Organism: Streptomyces xiamenensis (Prokaryotes > Bacteria > Actinomycetota > Streptomyces)
The steps and any description are KEGG's general ones. This genome's genes are matched to them by orthology.

## Reaction sequence 1
Step 1: Chorismate => Anthranilate. Chorismate + Ammonia <=> Anthranilate + Pyruvate + H2O (R00985, EC 4.1.3.27). Catalysed by anthranilate synthase component I: SXIM_09680, SXIM_24640; anthranilate synthase component II: SXIM_24650. Alternatively: Chorismate + L-Glutamine <=> Anthranilate + Pyruvate + L-Glutamate (R00986, EC 4.1.3.27). Catalysed by anthranilate synthase component I: SXIM_09680, SXIM_24640; anthranilate synthase component II: SXIM_24650.
Step 2: Anthranilate <=> N-(5-Phospho-D-ribosyl)anthranilate. N-(5-Phospho-D-ribosyl)anthranilate + Diphosphate <=> Anthranilate + 5-Phospho-alpha-D-ribose 1-diphosphate (R01073, EC 2.4.2.18). Catalysed by anthranilate phosphoribosyltransferase: SXIM_10770, SXIM_24670.
Step 3: N-(5-Phospho-D-ribosyl)anthranilate <=> 1-(2-Carboxyphenylamino)-1-deoxy-D-ribulose 5-phosphate (R03509, EC 5.3.1.24). Catalysed by phosphoribosyl isomerase A: SXIM_09910.
Step 4: 1-(2-Carboxyphenylamino)-1-deoxy-D-ribulose 5-phosphate <=> Indoleglycerol phosphate. 1-(2-Carboxyphenylamino)-1-deoxy-D-ribulose 5-phosphate <=> Indoleglycerol phosphate + CO2 + H2O (R03508, EC 4.1.1.48). Catalysed by indole-3-glycerol phosphate synthase: SXIM_09640, SXIM_24680.
Step 5: Indoleglycerol phosphate <=> L-Tryptophan. L-Serine + Indoleglycerol phosphate <=> L-Tryptophan + D-Glyceraldehyde 3-phosphate + H2O (R02722, EC 4.2.1.20). Catalysed by tryptophan synthase alpha chain: SXIM_09610; tryptophan synthase beta chain: SXIM_09620.

## Reaction sequence 2 (genes listed for only part of it)
Step 1: Phosphoenolpyruvate + D-Erythrose 4-phosphate => 2-Dehydro-3-deoxy-D-arabino-heptonate 7-phosphate. Phosphoenolpyruvate + D-Erythrose 4-phosphate + H2O <=> 2-Dehydro-3-deoxy-D-arabino-heptonate 7-phosphate + Orthophosphate (R01826, EC 2.5.1.54). Catalysed by 3-deoxy-7-phosphoheptulonate synthase: SXIM_10570, SXIM_24630.
Step 2: 2-Dehydro-3-deoxy-D-arabino-heptonate 7-phosphate => 3-Dehydroquinate. 2-Dehydro-3-deoxy-D-arabino-heptonate 7-phosphate <=> 3-Dehydroquinate + Orthophosphate (R03083, EC 4.2.3.4). Catalysed by 3-dehydroquinate synthase: SXIM_03500.
Step 3: 3-Dehydroquinate <=> 3-Dehydroshikimate. 3-Dehydroquinate <=> 3-Dehydroshikimate + H2O (R03084, EC 4.2.1.10). Catalysed by 3-dehydroquinate dehydratase II: SXIM_29530.
Step 4: 3-Dehydroshikimate <=> Shikimate. Reaction R02413. No gene is listed for this step.
Step 5: Shikimate => Shikimate 3-phosphate. ATP + Shikimate <=> ADP + Shikimate 3-phosphate (R02412, EC 2.7.1.71). Catalysed by shikimate kinase: SXIM_03510.
Step 6: Shikimate 3-phosphate <=> 5-O-(1-Carboxyvinyl)-3-phosphoshikimate. Phosphoenolpyruvate + Shikimate 3-phosphate <=> Orthophosphate + 5-O-(1-Carboxyvinyl)-3-phosphoshikimate (R03460, EC 2.5.1.19). Catalysed by 3-phosphoshikimate 1-carboxyvinyltransferase: SXIM_38140.
Step 7: 5-O-(1-Carboxyvinyl)-3-phosphoshikimate => Chorismate. 5-O-(1-Carboxyvinyl)-3-phosphoshikimate <=> Chorismate + Orthophosphate (R01714, EC 4.2.3.5). Catalysed by chorismate synthase: SXIM_03520.

## Reaction sequence 3
Step 1: Chorismate <=> Prephenate (R01715, EC 5.4.99.5). Catalysed by chorismate mutase: SXIM_09470; chorismate mutase: SXIM_33380.
Step 2: Prephenate => Phenylpyruvate. Prephenate <=> Phenylpyruvate + H2O + CO2 (R01373, EC 4.2.1.51). Catalysed by prephenate dehydratase: SXIM_26100.
Step 3: Phenylpyruvate <=> L-Phenylalanine. L-Phenylalanine + 2-Oxoglutarate <=> Phenylpyruvate + L-Glutamate (R00694, EC 2.6.1.1, 2.6.1.9). Catalysed by aspartate aminotransferase: SXIM_21190; histidinol-phosphate aminotransferase: SXIM_16460, SXIM_26230, SXIM_09950.

## Reaction sequence 4
Step 1: Chorismate <=> Prephenate. Reaction R01715 (SXIM_09470, SXIM_33380), as in step 1 of reaction sequence 3.
Step 2: Prephenate <=> 3-(4-Hydroxyphenyl)pyruvate. Prephenate + NAD+ <=> 3-(4-Hydroxyphenyl)pyruvate + CO2 + NADH + H+ (R01728, EC 1.3.1.12). Catalysed by prephenate dehydrogenase: SXIM_07570.
Step 3: 3-(4-Hydroxyphenyl)pyruvate <=> L-Tyrosine. L-Tyrosine + 2-Oxoglutarate <=> 3-(4-Hydroxyphenyl)pyruvate + L-Glutamate (R00734, EC 2.6.1.1, 2.6.1.9). Catalysed by aspartate aminotransferase: SXIM_21190; histidinol-phosphate aminotransferase: SXIM_16460, SXIM_26230, SXIM_09950.

## Further reactions
* L-Arogenate => L-Phenylalanine. L-Arogenate <=> L-Phenylalanine + H2O + CO2 (R00691, EC 4.2.1.51). Catalysed by prephenate dehydratase: SXIM_26100.
* Indoleglycerol phosphate <=> Indole. Indoleglycerol phosphate <=> Indole + D-Glyceraldehyde 3-phosphate (R02340, EC 4.2.1.20). Catalysed by tryptophan synthase alpha chain: SXIM_09610; tryptophan synthase beta chain: SXIM_09620.
* Indole => L-Tryptophan. L-Serine + Indole <=> L-Tryptophan + H2O (R00674, EC 4.2.1.20). Catalysed by tryptophan synthase alpha chain: SXIM_09610; tryptophan synthase beta chain: SXIM_09620.

Name of this pathway: Phenylalanine, tyrosine and tryptophan biosynthesis - Streptomyces xiamenensis
KEGG pathway sxi00400
Class: Metabolism > Amino acid metabolism

## Modules complete in this genome
* Tryptophan biosynthesis, chorismate => tryptophan (M00023)
